Cysteine and methionine metabolism in Lachancea thermotolerans
Subsystem of ecModel (Yeast-Species-GEMs, ec_Lachancea_thermotolerans_GEM), a genome-scale metabolic model of Lachancea thermotolerans. It holds 69 reactions and 35 genes.

reaction | equation | compartment | EC | gene rule | PMID
r_0312: cysteine synthase | hydrogen sulfide + O-acetyl-L-serine → acetate + H+ + L-cysteine | cytoplasm | 2.5.1.47, 2.5.1.49 | C5DGA4_LACTC | -
r_0311: cystathionine gamma-synthase | L-cysteine + O-acetyl-L-homoserine → acetate + H+ + L-cystathionine | cytoplasm | 2.5.1.48 | C5DFU1_LACTC or C5DLF9_LACTC | -
r_0308: cystathionine b-lyase | H2O + L-cystathionine → ammonium + L-homocysteine + pyruvate | cytoplasm | 4.4.1.8 | C5DHS0_LACTC | -
r_0085: 5-methyltetrahydropteroyltriglutamate-homocysteine S-methyltransferase | 5-methyltetrahydropteroyltri-L-glutamic acid + L-homocysteine → L-methionine + tetrahydropteroyltri-L-glutamic acid | cytoplasm | 2.1.1.14 | C5DE81_LACTC | -
r_0726No1: methionine adenosyltransferase (No1) | ATP + H2O + L-methionine + 3.1458 prot_C5DK50 → diphosphate + phosphate + S-adenosyl-L-methionine | cytoplasm | - | C5DK50_LACTC | -
r_0544: homocysteine S-methyltransferase | L-homocysteine + S-adenosyl-L-methionine → H+ + L-methionine + S-adenosyl-L-homocysteine | cytoplasm | 2.1.1.10 | C5E3E4_LACTC or C5DDU4_LACTC | -
r_0144No1: adenosylhomocysteinase (No1) | H2O + S-adenosyl-L-homocysteine + 0.00035162 prot_C5DLJ4 → adenosine + L-homocysteine | cytoplasm | - | C5DLJ4_LACTC | -
r_0727: methionine synthase | 5-methyltetrahydrofolate + L-homocysteine → H+ + L-methionine + THF | cytoplasm | 2.1.1.14 | C5DE81_LACTC | -
r_0309No1: cystathionine beta-synthase (No1) | L-homocysteine + L-serine + 1.292e-05 prot_C5DGC1 → H2O + L-cystathionine | cytoplasm | - | C5DGC1_LACTC | -
r_0310: cystathionine g-lyase | H2O + L-cystathionine → 2-oxobutanoate + ammonium + L-cysteine | cytoplasm | 4.4.1.1 | C5DG64_LACTC | -
r_0460: gamma-glutamylcysteine synthetase | ATP + L-cysteine + L-glutamate → ADP + H+ + L-gamma-glutamyl-L-cysteine + phosphate | cytoplasm | 6.3.2.2 | C5DG89_LACTC | -
r_0485No1: glutathione synthetase (No1) | ATP + L-gamma-glutamyl-L-cysteine + L-glycine + 2.1368e-05 prot_C5DG49 → ADP + glutathione + H+ + phosphate | cytoplasm | - | C5DG49_LACTC | -
r_0815: O-succinylhomoserine lyase (L-cysteine) | L-cysteine + O-succinyl-L-homoserine → H+ + L-cystathionine + succinate | cytoplasm | 4.4.1.1 | C5DFU1_LACTC or C5DLF9_LACTC or C5DG64_LACTC | -
r_0815_REV: O-succinylhomoserine lyase (L-cysteine) (reversible) | H+ + L-cystathionine + succinate → L-cysteine + O-succinyl-L-homoserine | cytoplasm | 4.4.1.1 | C5DFU1_LACTC or C5DLF9_LACTC or C5DG64_LACTC | -
r_0145No1: adenosylmethionine decarboxylase (No1) | H+ + S-adenosyl-L-methionine + 0.0001634 prot_C5DIP2 → CO2 + S-adenosylmethioninamine | cytoplasm | - | C5DIP2_LACTC | -
r_1001: spermidine synthase | putrescine + S-adenosylmethioninamine → 5'-S-methyl-5'-thioadenosine + H+ + spermidine | cytoplasm | 2.5.1.16 | C5DL72_LACTC | -
r_0075No1: 5'-methylthioadenosine phosphorylase (No1) | 5'-S-methyl-5'-thioadenosine + phosphate + 1.4854e-05 prot_C5DCI5 → adenine + S-methyl-5-thio-alpha-D-ribose 1-phosphate | cytoplasm | - | C5DCI5_LACTC | -
r_1002: spermine synthase | S-adenosylmethioninamine + spermidine → 5'-S-methyl-5'-thioadenosine + H+ + spermine | cytoplasm | 2.5.1.22 | C5DMT5_LACTC | -
r_0689: L-serine deaminase | L-serine → ammonium + pyruvate | cytoplasm | 4.3.1.17, 4.3.1.19 | C5DJY9_LACTC | -
r_0692: L-threonine deaminase | L-threonine → 2-oxobutanoate + ammonium | cytoplasm | 4.3.1.17, 4.3.1.19 | C5DJY9_LACTC | -
r_0013No1: 2,3-diketo-5-methylthio-1-phosphopentane degradation reaction (No1) | 5-(methylsulfanyl)-2,3-dioxopentyl phosphate + 3 H2O + 3.3347e-07 prot_C5DDS4 + 3.3347e-07 prot_C5DLE6 → 4-methylthio-2-oxobutanoate + formate + 6 H+ + phosphate | cytoplasm | - | ENOPH_LACTC and C5DLE6_LACTC | -
r_0029No1: 2-oxo-4-methyl-3-carboxypentanoate decarboxylation (No1) | (2S)-2-isopropyl-3-oxosuccinate + H+ + 2.2474e-07 prot_C5DFQ6 → 4-methyl-2-oxopentanoate + CO2 | cytoplasm | - | C5DFQ6_LACTC | -
r_0699_REVNo1: leucine transaminase (reversible) (No1) | 4-methyl-2-oxopentanoate + L-glutamate + 2.584e-07 prot_C5DFQ6 → 2-oxoglutarate + L-leucine | cytoplasm | - | C5DFQ6_LACTC | -
r_0851: phenylalanine transaminase | 2-oxoglutarate + L-phenylalanine → keto-phenylpyruvate + L-glutamate | cytoplasm | 2.6.1.39, 2.6.1.57 | C5DLN0_LACTC | -
r_0851_REV: phenylalanine transaminase (reversible) | keto-phenylpyruvate + L-glutamate → 2-oxoglutarate + L-phenylalanine | cytoplasm | 2.6.1.39, 2.6.1.57 | C5DLN0_LACTC | -
r_1056: tryptophan transaminase | 2-oxoglutarate + L-tryptophan → indole-3-pyruvate + L-glutamate | cytoplasm | 2.6.1.39, 2.6.1.57 | C5DLN0_LACTC | -
r_0018: 2-aminoadipate transaminase | 2-oxoadipic acid + L-glutamate → 2-oxoglutarate + L-2-aminoadipate | cytoplasm | 2.6.1.39, 2.6.1.57, 2.6.1.7 | C5DNT2_LACTC or C5DNT2_LACTC or C5DLN0_LACTC or C5E361_LACTC | -
r_0018_REV: 2-aminoadipate transaminase (reversible) | 2-oxoglutarate + L-2-aminoadipate → 2-oxoadipic acid + L-glutamate | cytoplasm | 2.6.1.39, 2.6.1.57, 2.6.1.7 | C5DNT2_LACTC or C5DNT2_LACTC or C5DLN0_LACTC or C5E361_LACTC | -
r_1063: tyrosine transaminase | 3-(4-hydroxyphenyl)pyruvate + L-glutamate → 2-oxoglutarate + L-tyrosine | cytoplasm | 2.6.1.39, 2.6.1.57 | C5DLN0_LACTC | -
r_1063_REV: tyrosine transaminase (reversible) | 2-oxoglutarate + L-tyrosine → 3-(4-hydroxyphenyl)pyruvate + L-glutamate | cytoplasm | 2.6.1.39, 2.6.1.57 | C5DLN0_LACTC | -
arm_r_0216_REV: aspartate transaminase (reversible) (arm) | L-glutamate + oxaloacetate → pmet_r_0216_REV | cytoplasm | - | C5DGC6_LACTC or C5DGI0_LACTC | -
r_0216_REVNo1: aspartate transaminase (reversible) (No1) | 4.8393e-07 prot_C5DGC6 + pmet_r_0216_REV → 2-oxoglutarate + L-aspartate | cytoplasm | - | C5DGC6_LACTC | -
arm_r_0216: aspartate transaminase (arm) | 2-oxoglutarate + L-aspartate → pmet_r_0216 | cytoplasm | - | C5DGC6_LACTC or C5DGI0_LACTC | -
r_0216No1: aspartate transaminase (No1) | pmet_r_0216 + 8.6266e-07 prot_C5DGC6 → L-glutamate + oxaloacetate | cytoplasm | - | C5DGC6_LACTC | -
r_0663_REVNo1: isoleucine transaminase (reversible) (No1) | (S)-3-methyl-2-oxopentanoate + L-glutamate + 2.584e-07 prot_C5DFQ6 → 2-oxoglutarate + L-isoleucine | cytoplasm | - | C5DFQ6_LACTC | -
r_0663No1: isoleucine transaminase (No1) | 2-oxoglutarate + L-isoleucine + 2.584e-07 prot_C5DFQ6 → (S)-3-methyl-2-oxopentanoate + L-glutamate | cytoplasm | - | C5DFQ6_LACTC | -
r_1087_REVNo1: valine transaminase (reversible) (No1) | 3-methyl-2-oxobutanoate + L-glutamate + 2.584e-07 prot_C5DFQ6 → 2-oxoglutarate + L-valine | cytoplasm | - | C5DFQ6_LACTC | -
r_0681No1: L-erythro-4-hydroxyglutamate:2-oxoglutarate aminotransferase (No1) | 2-oxoglutarate + erythro-4-hydroxy-L-glutamic acid + 8.6266e-07 prot_C5DGC6 → 4-hydroxy-2-oxoglutarate + L-glutamate | cytoplasm | - | C5DGC6_LACTC | -
r_0699No1: leucine transaminase (No1) | 2-oxoglutarate + L-leucine + 3.0933e-07 prot_C5DFQ6 → 4-methyl-2-oxopentanoate + L-glutamate | cytoplasm | - | C5DFQ6_LACTC | -
r_1087No1: valine transaminase (No1) | 2-oxoglutarate + L-valine + 2.2474e-07 prot_C5DFQ6 → 3-methyl-2-oxobutanoate + L-glutamate | cytoplasm | - | C5DFQ6_LACTC | -
r_0714_REV: malate dehydrogenase, cytoplasmic (reversible) | H+ + NADH + oxaloacetate → (S)-malate + NAD | cytoplasm | 1.1.1.37 | C5DJS9_LACTC | -
r_0714: malate dehydrogenase, cytoplasmic | (S)-malate + NAD → H+ + NADH + oxaloacetate | cytoplasm | 1.1.1.37 | C5DJS9_LACTC | -
r_0216No2: aspartate transaminase (No2) | pmet_r_0216 + 8.6266e-07 prot_C5DGI0 → L-glutamate + oxaloacetate | cytoplasm | - | C5DGI0_LACTC | -
r_0215No1: aspartate kinase (No1) | ATP + L-aspartate + 1.2237e-06 prot_C5DBN1 → 4-phospho-L-aspartate + ADP | cytoplasm | - | C5DBN1_LACTC | -
r_0219: aspartate-semialdehyde dehydrogenase | 4-phospho-L-aspartate + H+ + NADPH → L-aspartate 4-semialdehyde + NADP(+) + phosphate | cytoplasm | 1.2.1.11 | C5DMV0_LACTC | -
r_0546No1: homoserine dehydrogenase (NADH) (No1) | H+ + L-aspartate 4-semialdehyde + NADH + 1.2302e-05 prot_C5DFS1 → L-homoserine + NAD | cytoplasm | - | C5DFS1_LACTC | -
r_0549: homoserine O-trans-acetylase | acetyl-CoA + L-homoserine → CoA + O-acetyl-L-homoserine | cytoplasm | 2.3.1.31 | C5DK61_LACTC | -
r_0812: O-acetylhomoserine (thiol)-lyase | methanethiol + O-acetyl-L-homoserine → acetate + H+ + L-methionine | cytoplasm | 2.5.1.47, 2.5.1.49 | C5DGA4_LACTC | -
r_0813: O-acetylhomoserine (thiol)-lyase | hydrogen sulfide + O-acetyl-L-homoserine → acetate + H+ + L-homocysteine | cytoplasm | 2.5.1.47, 2.5.1.49 | C5DGA4_LACTC | -
r_0547No1: homoserine dehydrogenase (NADP) (No1) | H+ + L-aspartate 4-semialdehyde + NADPH + 1.2302e-05 prot_C5DFS1 → L-homoserine + NADP(+) | cytoplasm | - | C5DFS1_LACTC | -
r_0216_REVNo2: aspartate transaminase (reversible) (No2) | 4.8393e-07 prot_C5DGI0 + pmet_r_0216_REV → 2-oxoglutarate + L-aspartate | cytoplasm | - | C5DGI0_LACTC | -
r_0030No1: 2-oxo-4-methyl-3-carboxypentanoate decarboxylation (No1) | (2S)-2-isopropyl-3-oxosuccinate [mitochondrion] + H+ [mitochondrion] + 2.2474e-07 prot_C5DFQ6 [cytoplasm] → 4-methyl-2-oxopentanoate [mitochondrion] + CO2 [mitochondrion] | several | - | C5DFQ6_LACTC | -
r_0700_REVNo1: leucine transaminase (reversible) (No1) | 4-methyl-2-oxopentanoate [mitochondrion] + L-glutamate [mitochondrion] + 2.584e-07 prot_C5DFQ6 [cytoplasm] → 2-oxoglutarate [mitochondrion] + L-leucine [mitochondrion] | several | - | C5DFQ6_LACTC | -
r_0664No1: isoleucine transaminase (No1) | 2-oxoglutarate [mitochondrion] + L-isoleucine [mitochondrion] + 2.584e-07 prot_C5DFQ6 [cytoplasm] → (S)-3-methyl-2-oxopentanoate [mitochondrion] + L-glutamate [mitochondrion] | several | - | C5DFQ6_LACTC | -
r_0664_REVNo1: isoleucine transaminase (reversible) (No1) | (S)-3-methyl-2-oxopentanoate [mitochondrion] + L-glutamate [mitochondrion] + 2.584e-07 prot_C5DFQ6 [cytoplasm] → 2-oxoglutarate [mitochondrion] + L-isoleucine [mitochondrion] | several | - | C5DFQ6_LACTC | -
r_0682No1: L-erythro-4-hydroxyglutamate:2-oxoglutarate aminotransferase (No1) | 2-oxoglutarate [mitochondrion] + erythro-4-hydroxy-L-glutamic acid [mitochondrion] + 8.6266e-07 prot_C5DGI0 [cytoplasm] → 4-hydroxy-2-oxoglutarate [mitochondrion] + L-glutamate [mitochondrion] | several | - | C5DGI0_LACTC | -
r_0217No1: aspartate transaminase (No1) | L-glutamate [mitochondrion] + oxaloacetate [mitochondrion] + 4.8393e-07 prot_C5DGI0 [cytoplasm] → 2-oxoglutarate [mitochondrion] + L-aspartate [mitochondrion] | several | - | C5DGI0_LACTC | -
r_0700No1: leucine transaminase (No1) | 2-oxoglutarate [mitochondrion] + L-leucine [mitochondrion] + 3.0933e-07 prot_C5DFQ6 [cytoplasm] → 4-methyl-2-oxopentanoate [mitochondrion] + L-glutamate [mitochondrion] | several | - | C5DFQ6_LACTC | -
r_1088_REVNo1: valine transaminase, mitochondiral (reversible) (No1) | 3-methyl-2-oxobutanoate [mitochondrion] + L-glutamate [mitochondrion] + 2.584e-07 prot_C5DFQ6 [cytoplasm] → 2-oxoglutarate [mitochondrion] + L-valine [mitochondrion] | several | - | C5DFQ6_LACTC | -
r_1088No1: valine transaminase, mitochondiral (No1) | 2-oxoglutarate [mitochondrion] + L-valine [mitochondrion] + 2.2474e-07 prot_C5DFQ6 [cytoplasm] → 3-methyl-2-oxobutanoate [mitochondrion] + L-glutamate [mitochondrion] | several | - | C5DFQ6_LACTC | -
r_0943No1: purine-nucleoside phosphorylase (No1) | nicotinamide ribose + phosphate + 4.9603e-06 prot_C5DCI5 + 4.9603e-06 prot_C5DLR5 + 4.9603e-06 prot_C5E222 → alpha-D-ribose 1-phosphate(2-) + H+ + nicotinamide | cytoplasm | - | C5DLR5_LACTC and C5DCI5_LACTC and C5E222_LACTC | -
r_0218No1: aspartate transaminase (No1) | 2-oxoglutarate [peroxisome] + L-aspartate [peroxisome] + 8.6266e-07 prot_C5DGC6 [cytoplasm] → L-glutamate [peroxisome] + oxaloacetate [peroxisome] | several | - | C5DGC6_LACTC | -
r_1065No1: tyrosine transaminase (No1) | 3-(4-hydroxyphenyl)pyruvate [peroxisome] + L-glutamate [peroxisome] + 1.9841e-05 prot_C5DGC6 [cytoplasm] → 2-oxoglutarate [peroxisome] + L-tyrosine [peroxisome] | several | - | C5DGC6_LACTC | -
r_0683No1: L-erythro-4-hydroxyglutamate:2-oxoglutarate aminotransferase (No1) | 2-oxoglutarate [peroxisome] + erythro-4-hydroxy-L-glutamic acid [peroxisome] + 8.6266e-07 prot_C5DGC6 [cytoplasm] → 4-hydroxy-2-oxoglutarate [peroxisome] + L-glutamate [peroxisome] | several | - | C5DGC6_LACTC | -
r_0218_REVNo1: aspartate transaminase (reversible) (No1) | L-glutamate [peroxisome] + oxaloacetate [peroxisome] + 4.8393e-07 prot_C5DGC6 [cytoplasm] → 2-oxoglutarate [peroxisome] + L-aspartate [peroxisome] | several | - | C5DGC6_LACTC | -
r_0715_REVNo1: malate dehydrogenase, peroxisomal (reversible) (No1) | H+ [peroxisome] + NADH [peroxisome] + oxaloacetate [peroxisome] + 6.101e-08 prot_C5DI45 [cytoplasm] → (S)-malate [peroxisome] + NAD [peroxisome] | several | - | C5DI45_LACTC | -
r_0715No1: malate dehydrogenase, peroxisomal (No1) | (S)-malate [peroxisome] + NAD [peroxisome] + 1.5432e-05 prot_C5DI45 [cytoplasm] → H+ [peroxisome] + NADH [peroxisome] + oxaloacetate [peroxisome] | several | - | C5DI45_LACTC | -
r_0713No1: malate dehydrogenase (No1) | (S)-malate [mitochondrion] + NAD [mitochondrion] + 1.5432e-05 prot_C5DDI2 [cytoplasm] → H+ [mitochondrion] + NADH [mitochondrion] + oxaloacetate [mitochondrion] | several | - | C5DDI2_LACTC | -
r_0713_REVNo1: malate dehydrogenase (reversible) (No1) | H+ [mitochondrion] + NADH [mitochondrion] + oxaloacetate [mitochondrion] + 6.101e-08 prot_C5DDI2 [cytoplasm] → (S)-malate [mitochondrion] + NAD [mitochondrion] | several | - | C5DDI2_LACTC | -

Genes: C5DNT2_LACTC, C5DLN0_LACTC, C5E361_LACTC, C5DE81_LACTC, C5DMV0_LACTC, C5DHS0_LACTC, C5DG64_LACTC, C5DFU1_LACTC, C5DLF9_LACTC, C5DGA4_LACTC, C5DG89_LACTC, C5E3E4_LACTC, C5DDU4_LACTC, C5DK61_LACTC, C5DJY9_LACTC, C5DJS9_LACTC, C5DL72_LACTC, C5DMT5_LACTC, ENOPH_LACTC, C5DLE6_LACTC, C5DFQ6_LACTC, C5DCI5_LACTC, C5DLJ4_LACTC, C5DIP2_LACTC, C5DBN1_LACTC, C5DGC6_LACTC, C5DGI0_LACTC, C5DGC1_LACTC, C5DG49_LACTC, C5DFS1_LACTC, C5DDI2_LACTC, C5DI45_LACTC, C5DK50_LACTC, C5DLR5_LACTC, C5E222_LACTC